# Styrene degradation - Flagellimonas sp. CMM7
KEGG pathway flb00643
Organism: Flagellimonas sp. CMM7 (Prokaryotes > Bacteria > Bacteroidota > Flagellimonas)
Derived from the reference map by orthology, which does not show that the pathway is active here.
Class: Metabolism > Xenobiotics biodegradation and metabolism

Reactions
- Homogentisate => 4-Maleylacetoacetate. Homogentisate + Oxygen <=> 4-Maleylacetoacetate (R02519, EC 1.13.11.5). Catalysed by homogentisate 1,2-dioxygenase: LV704_05105.
- 4-Fumarylacetoacetate => Fumarate + Acetoacetate. Acetoacetate + Fumarate <=> 4-Fumarylacetoacetate + H2O (R01364, EC 3.7.1.2). Catalysed by fumarylacetoacetase: fahA (LV704_05110).
- Phenylacetonitrile => Phenylacetic acid. Phenylacetonitrile + 2 H2O <=> Phenylacetic acid + Ammonia (R07855, EC 3.5.5.1). Catalysed by nitrilase: LV704_11070, LV704_15755.
